Butanoate metabolism - Brachybacterium vulturis
KEGG pathway brz00650
Organism: Brachybacterium vulturis (Prokaryotes > Bacteria > Actinomycetota > Brachybacterium)
Derived from the reference map by orthology, which does not show that the pathway is active here.
Class: Metabolism > Carbohydrate metabolism

Reactions:
- Acetyl-CoA <=> Acetoacetyl-CoA. 2 Acetyl-CoA <=> CoA + Acetoacetyl-CoA (R00238, EC 2.3.1.9). Catalysed by acetyl-CoA C-acetyltransferase: CFK38_03640, CFK38_07040, CFK38_04475, CFK38_06305, CFK38_04770.
- Succinate semialdehyde => Succinate. Succinate semialdehyde + NAD+ + H2O <=> Succinate + NADH + H+ (R00713, EC 1.2.1.16). Catalysed by succinate-semialdehyde dehydrogenase / glutarate-semialdehyde dehydrogenase: CFK38_04875, CFK38_11795, CFK38_04280.
- Succinate semialdehyde => Succinate. Succinate semialdehyde + NADP+ + H2O <=> Succinate + NADPH + H+ (R00714, EC 1.2.1.16, 1.2.1.79). Catalysed by succinate-semialdehyde dehydrogenase / glutarate-semialdehyde dehydrogenase: CFK38_04875, CFK38_11795, CFK38_04280.
- Acetoacetate <=> Acetoacetyl-CoA. Succinyl-CoA + Acetoacetate <=> Succinate + Acetoacetyl-CoA (R00410, EC 2.8.3.5). Catalysed by 3-oxoacid CoA-transferase subunit A: CFK38_04485; 3-oxoacid CoA-transferase subunit B: CFK38_04480.
- Succinate <=> Fumarate. Quinone + Succinate <=> Hydroquinone + Fumarate (R02164, EC 1.3.5.1). Catalysed by succinate dehydrogenase flavoprotein subunit: CFK38_08270, sdhA (CFK38_11770); succinate dehydrogenase iron-sulfur subunit: CFK38_08265, CFK38_11765; succinate dehydrogenase cytochrome b subunit: sdhC (CFK38_08280), CFK38_11775; succinate dehydrogenase membrane anchor subunit: CFK38_08275.
- (R)-Malate <=> Pyruvate. (R)-Malate + NAD+ <=> Pyruvate + CO2 + NADH + H+ (R00215, EC 1.1.1.83). Catalysed by tartrate dehydrogenase/decarboxylase / D-malate dehydrogenase: CFK38_02585, CFK38_02605.
- Pyruvate => (S)-2-Acetolactate. (S)-2-Acetolactate + CO2 <=> 2 Pyruvate (R00226, EC 2.2.1.6). Catalysed by acetolactate synthase I/II/III large subunit: CFK38_09485; acetolactate synthase I/III small subunit: CFK38_09490.
- Crotonoyl-CoA <=> (S)-3-Hydroxybutanoyl-CoA. (S)-3-Hydroxybutanoyl-CoA <=> Crotonoyl-CoA + H2O (R03026, EC 4.2.1.150). Catalysed by short-chain-enoyl-CoA hydratase: CFK38_00420, CFK38_02505.
- (S)-3-Hydroxybutanoyl-CoA <=> Acetoacetyl-CoA. (S)-3-Hydroxybutanoyl-CoA + NADP+ <=> Acetoacetyl-CoA + NADPH + H+ (R01976, EC 1.1.1.157). Catalysed by 3-hydroxybutyryl-CoA dehydrogenase: CFK38_02500.

Compounds on the reference map, across all species:
Pyruvate; Acetyl-CoA; L-Glutamate; 2-Oxoglutarate; Succinate; Succinyl-CoA; Fumarate; Methanol; Butanoyl-CoA; Acetoacetate; Acetone; Succinate semialdehyde; Butanoic acid; Acetoacetyl-CoA; 4-Aminobutanoate; (S)-3-Hydroxy-3-methylglutaryl-CoA; (R)-Malate; Diacetyl; (R)-Acetoin; Crotonoyl-CoA; 4-Hydroxybutanoic acid; (R)-3-Hydroxybutanoate; (S)-3-Hydroxybutanoyl-CoA; Maleic acid; Butanal; (S)-Acetoin; Propan-2-ol; Vinylacetyl-CoA; Glutaconyl-1-CoA; Butanoylphosphate; 2-Hydroxyglutarate; (R,R)-Butane-2,3-diol; (S,S)-Butane-2,3-diol; 2-Hydroxyglutaryl-CoA; (R)-3-Hydroxybutanoyl-CoA; (R)-3-((R)-3-Hydroxybutanoyloxy)butanoate; (S)-2-Acetolactate; 1-Butanol; Poly-beta-hydroxybutyrate; 3-Butynoate; 3-Butyn-1-al; 3-Butyn-1-ol; 4-Hydroxybutyryl-CoA; Methyl acetate; meso-2,3-Butanediol; Propane; Butane

Related pathways:
- Glycolysis / Gluconeogenesis; Citrate cycle (TCA cycle); Alanine, aspartate and glutamate metabolism; Arginine and proline metabolism; Pyruvate metabolism; Vitamin B6 metabolism
